# Nucleotide metabolism > purines > catabolism > xanthine dehydrogenase (XDH)

Organism: Physcomitrium patens
Source: MapMan bin assignment (MapMan store resource 542)

Genes assigned to this bin (1):
- pp3c20_16340v3.1

Identifier: 6.1.5.4
Parent bin: Nucleotide metabolism > purines > catabolism
